# Protein translocation > chloroplast > inner envelope TIC translocation system > AAA-ATPase motor complex

Organism: Cenchrus purpureus
Source: MapMan bin assignment (PLAZA 5.0)

Protein translocation > chloroplast > inner envelope TIC translocation system > AAA-ATPase motor complex > FtsH12-FtsHi subcomplex (2):
GWHGAORA022667 GWHGAORA061945

Protein translocation > chloroplast > inner envelope TIC translocation system > AAA-ATPase motor complex > malate dehydrogenase component (5):
- GWHGAORA002057
- GWHGAORA002097
- GWHGAORA002654
- GWHGAORA036461
- GWHGAORA037610

Identifier: 23.1.3.4
Parent bin: Protein translocation > chloroplast > inner envelope TIC translocation system
Child terms with annotated genes: Protein translocation > chloroplast > inner envelope TIC translocation system > AAA-ATPase motor complex > FtsH12-FtsHi subcomplex (2); Protein translocation > chloroplast > inner envelope TIC translocation system > AAA-ATPase motor complex > malate dehydrogenase component (5)
